Pentose phosphate pathway in Bartonella australis AUST/NH1

Class: Carbohydrate degradation. Proteins placed by automatic annotation (unreviewed entries).

Sub-pathway: D-ribose 5-phosphate from D-ribulose 5-phosphate (non-oxidative stage)
Step 1 of 1: ribose-5-phosphate isomerase (EC 5.3.1.6). Genes: rpiA (BAnh1_05610, M1P3N9)
  aldehydo-D-ribose 5-phosphate = D-ribulose 5-phosphate [RHEA:14657]

Sub-pathway: D-glyceraldehyde 3-phosphate and beta-D-fructose 6-phosphate from D-ribose 5-phosphate and D-xylulose 5-phosphate (non-oxidative stage)
Step 2 of 3: transaldolase (EC 2.2.1.2). Genes: talC (BAnh1_11810, M1NUV7)
  D-sedoheptulose 7-phosphate + D-glyceraldehyde 3-phosphate = D-erythrose 4-phosphate + beta-D-fructose 6-phosphate [RHEA:17053]
